Chorismate biosynthesis in Deinococcus cellulosilyticus NBRC 106333 = KACC 11606

Class: Metabolic intermediate biosynthesis. Proteins placed by automatic annotation (unreviewed entries).

Sub-pathway: chorismate from D-erythrose 4-phosphate and phosphoenolpyruvate
Step 1 of 7: 3-deoxy-7-phosphoheptulonate synthase (EC 2.5.1.54). Genes: DC3_38890 (A0A511N5Y9)
  D-erythrose 4-phosphate + phosphoenolpyruvate + H2O = 7-phospho-2-dehydro-3-deoxy-D-arabino-heptonate + phosphate [RHEA:14717]
Step 3 of 7: 3-dehydroquinate dehydratase (EC 4.2.1.10). Genes: aroQ (DC3_44060, A0A511N8Q1)
  3-dehydroquinate = 3-dehydroshikimate + H2O [RHEA:21096]
Step 4 of 7: shikimate dehydrogenase (NADP(+)) (EC 1.1.1.25). Genes: aroE (DC3_35300, A0A511N4X5)
  shikimate + NADP(+) = 3-dehydroshikimate + NADPH + H(+) [RHEA:17737]
Step 5 of 7: shikimate kinase (EC 2.7.1.71). Genes: aroK (DC3_44080, A0A511N7F1)
  shikimate + ATP = 3-phosphoshikimate + ADP + H(+) [RHEA:13121]
Step 6 of 7: 3-phosphoshikimate 1-carboxyvinyltransferase (EC 2.5.1.19). Genes: aroA (DC3_30810, A0A511N4T0)
  3-phosphoshikimate + phosphoenolpyruvate = 5-O-(1-carboxyvinyl)-3-phosphoshikimate + phosphate [RHEA:21256]
Step 7 of 7: chorismate synthase (EC 4.2.3.5). Genes: aroC (DC3_44090, A0A511N7F9)
  5-O-(1-carboxyvinyl)-3-phosphoshikimate = chorismate + phosphate [RHEA:21020]
